AGORA2 Sarcina ventriculi ERR1022374: Alanine and aspartate metabolism
Organism: Sarcina ventriculi ERR1022374
6 reactions and 9 genes.

1. Alanine glyoxylate aminotransferase (irreversible), EC 2.6.1.44
   L-alanine + glyoxylate -> Glycine + Pyruvate  (cytosol)
   Genes: unknown gene and ERR1022374.contigs.RAST.CDS.493

2. Alanine Racemase, EC 5.1.1.1
   L-alanine <-> D-alanine  (cytosol)
   Genes: ERR1022374.contigs.RAST.CDS.961 or ERR1022374.contigs.RAST.CDS.1990

3. D-alanine--D-alanine ligase (EC 6.3.2.4)
   2 D-alanine + ATP -> ADP + D-Alanyl-D-alanine + H+ + phosphate  (cytosol)

4. asparagine synthetase, EC 6.3.1.1
   L-aspartate + ATP + Ammonium -> AMP + L-asparagine + H+ + Diphosphate  (cytosol)
   Genes: ERR1022374.contigs.RAST.CDS.1706

5. L-Asparagine Amidohydrolase / Cyanoamino Acid Metabolism / Nitrogen Metabolism Ec:3.5.1.1 Ec:3.5.1.38
   L-asparagine + H2O -> L-aspartate + Ammonium  (cytosol)
   Genes: ERR1022374.contigs.RAST.CDS.1823

6. Aspartate Transaminase, EC 2.6.1.1
   2-Oxoglutarate + L-aspartate <-> L-glutamate + Oxaloacetate  (cytosol)
   Genes: ERR1022374.contigs.RAST.CDS.1073 or ERR1022374.contigs.RAST.CDS.1603 or ERR1022374.contigs.RAST.CDS.1991 or ERR1022374.contigs.RAST.CDS.1904

Genes: ERR1022374.contigs.RAST.CDS.493, ERR1022374.contigs.RAST.CDS.961, ERR1022374.contigs.RAST.CDS.1990, ERR1022374.contigs.RAST.CDS.1706, ERR1022374.contigs.RAST.CDS.1073, ERR1022374.contigs.RAST.CDS.1603, ERR1022374.contigs.RAST.CDS.1991, ERR1022374.contigs.RAST.CDS.1904, ERR1022374.contigs.RAST.CDS.1823